Organism: Motiliproteus coralliicola. Proteins placed by automatic annotation (unreviewed entries).

Sub-pathway: L-homoserine from L-aspartate
Step 1 of 3: aspartate kinase (EC 2.7.2.4). Genes: DV711_07125 (A0A369WP39)
  L-aspartate + ATP = 4-phospho-L-aspartate + ADP [RHEA:23776]
Step 2 of 3: aspartate-semialdehyde dehydrogenase (EC 1.2.1.11). Genes: asd (DV711_02440, A0A369WS18)
  L-aspartate 4-semialdehyde + phosphate + NADP(+) = 4-phospho-L-aspartate + NADPH + H(+) [RHEA:24284]
Step 3 of 3: homoserine dehydrogenase (EC 1.1.1.3). Genes: DV711_07990 (A0A369WLT7)
  L-homoserine + NAD(+) = L-aspartate 4-semialdehyde + NADH + H(+) [RHEA:15757]

Sub-pathway: O-succinyl-L-homoserine from L-homoserine
Step 1 of 1: homoserine O-succinyltransferase (EC 2.3.1.46). Genes: metXS (DV711_15015, A0A369WA80), metAS (DV711_09780, A0A369WQF2)
  L-homoserine + succinyl-CoA = O-succinyl-L-homoserine + CoA [RHEA:22008]

Sub-pathway: L-homocysteine from O-succinyl-L-homoserine
Step 1 of 1. Genes: metZ (DV711_02495, A0A369WS35)
  O-succinyl-L-homoserine + hydrogen sulfide = L-homocysteine + succinate [RHEA:27826]

Sub-pathway: L-methionine from L-homocysteine (MetH route)
Step 1 of 1: methionine synthase (EC 2.1.1.13). Genes: DV711_02995 (A0A369WSB3)
  (6S)-5-methyl-5,6,7,8-tetrahydrofolate + L-homocysteine = (6S)-5,6,7,8-tetrahydrofolate + L-methionine [RHEA:11172]

Pathway: L-methionine biosynthesis via de novo pathway (amino-acid biosynthesis) in Motiliproteus coralliicola.
